One subsystem of EMBL GEMs Rubellimicrobium mesophilum DSM 19309, a genome-scale metabolic model of Rubellimicrobium mesophilum DSM 19309: 7 reactions and 6 genes.
The model file names no subsystems; reactions are grouped by the subsystem or pathway that their identifiers have in BiGG, VMH, KEGG or MetaCyc, so a group may be only a fragment of its pathway.

1. Acetate kinase, EC 2.7.2.15
   Acetate + ATP <-> Acetyl phosphate + ADP  (cytosol)
   Genes: WP_037281453.1

2. Phosphotransacetylase, EC 2.3.1.8
   Acetyl-CoA + Phosphate <-> Acetyl phosphate + CoA  (cytosol)
   Genes: WP_037281454.1

3. Aldose reductase (acetol)
   Acetol + H+ + NADPH -> (S)-Propane-1,2-diol + NADP+  (cytosol)

4. D-Lactaldehyde NAD+ oxidoreductase (glutathione-formylating)
   Reduced glutathione + D-Lactaldehyde + NAD+ <-> H+ + (R)-S-Lactoylglutathione + NADH  (cytosol)
   Genes: WP_082484413.1

5. Oxaloacetate decarboxylase, EC 4.1.1.3
   H+ + Oxaloacetate -> CO2 + Pyruvate  (cytosol)
   Genes: WP_037281235.1

6. Alcohol dehydrogenase  reverse rxn  acetaldehyde   ethanol, EC 1.1.1.71
   Acetaldehyde + H+ + NADH -> Ethanol + NAD+  (cytosol)
   Genes: WP_037278982.1

7. Alcohol dehydrogenase (ethanol), EC 1.1.1.71
   Ethanol + NAD+ <-> Acetaldehyde + H+ + NADH  (cytosol)
   Genes: WP_037278050.1 or WP_037278982.1

Genes: WP_037281453.1, WP_037278982.1, WP_037278050.1, WP_082484413.1, WP_037281235.1, WP_037281454.1

Subsystem: Pyruvate metabolism